Glycerolipid metabolism in Copsychus sechellarum

Class: Lipid metabolism. Proteins placed by automatic annotation (unreviewed entries).

Member: diacylglycerol kinase (ATP) (EC 2.7.1.107). Genes: Dgkd (COPSEC_R02996, A0A851VQY7)
  a 1,2-diacyl-sn-glycerol + ATP = a 1,2-diacyl-sn-glycero-3-phosphate + ADP + H(+) [RHEA:10272]
  1,2-di-(9Z-octadecenoyl)-sn-glycerol + ATP = 1,2-di-(9Z-octadecenoyl)-sn-glycero-3-phosphate + ADP + H(+) [RHEA:40327]
Member: diacylglycerol kinase (ATP) (EC 2.7.1.107). Genes: Dgkb_1 (COPSEC_R07069, A0A851VR99)
  a 1,2-diacyl-sn-glycerol + ATP = a 1,2-diacyl-sn-glycero-3-phosphate + ADP + H(+) [RHEA:10272]
  1,2-di-(9Z-octadecenoyl)-sn-glycerol + ATP = 1,2-di-(9Z-octadecenoyl)-sn-glycero-3-phosphate + ADP + H(+) [RHEA:40327]
  1-octadecanoyl-2-(5Z,8Z,11Z,14Z-eicosatetraenoyl)-sn-glycerol + ATP = 1-octadecanoyl-2-(5Z,8Z,11Z,14Z-eicosatetraenoyl)-sn-glycero-3-phosphate + ADP + H(+) [RHEA:40323]
  1,2-didecanoyl-sn-glycerol + ATP = 1,2-didecanoyl-sn-glycero-3-phosphate + ADP + H(+) [RHEA:43428]
Member: diacylglycerol kinase (ATP) (EC 2.7.1.107). Genes: Dgke (COPSEC_R02231, A0A851VU13)
  a 1,2-diacyl-sn-glycerol + ATP = a 1,2-diacyl-sn-glycero-3-phosphate + ADP + H(+) [RHEA:10272]
  1,2-di-(9Z-octadecenoyl)-sn-glycerol + ATP = 1,2-di-(9Z-octadecenoyl)-sn-glycero-3-phosphate + ADP + H(+) [RHEA:40327]
  1-octadecanoyl-2-(9Z,12Z)-octadecadienoyl-sn-glycerol + ATP = 1-octadecanoyl-2-(9Z,12Z-octadecadienoyl)-sn-glycero-3-phosphate + ADP + H(+) [RHEA:40339]
  1-hexadecanoyl-2-(5Z,8Z,11Z,14Z-eicosatetraenoyl)-sn-glycerol + ATP = 1-hexadecanoyl-2-(5Z,8Z,11Z,14Z-eicosatetraenoyl)-sn-glycero-3-phosphate + ADP + H(+) [RHEA:40335]
  1,2-di-(5Z,8Z,11Z,14Z)-eicosatetraenoyl-sn-glycerol + ATP = 1,2-di-(5Z,8Z,11Z,14Z)-eicosatetraenoyl-sn-glycero-3-phosphate + ADP + H(+) [RHEA:40351]
  1-eicosanoyl-2-(5Z,8Z,11Z,14Z)-eicosatetraenoyl-sn-glycerol + ATP = 1-eicosanoyl-2-(5Z,8Z,11Z,14Z)-eicosatetraenoyl-sn-glycero-3-phosphate + ADP + H(+) [RHEA:40331]
  1,2-di-(9Z,12Z-octadecadienoyl)-sn-glycerol + ATP = 1,2-di-(9Z,12Z-octadecadienoyl)-sn-glycero-3-phosphate + ADP + H(+) [RHEA:40355]
Member: diacylglycerol kinase (ATP) (EC 2.7.1.107). Genes: Dgkh (COPSEC_R14679, A0A851V2J4)
  1,2-di-(9Z-octadecenoyl)-sn-glycerol + ATP = 1,2-di-(9Z-octadecenoyl)-sn-glycero-3-phosphate + ADP + H(+) [RHEA:40327]
  a 1,2-diacyl-sn-glycerol + ATP = a 1,2-diacyl-sn-glycero-3-phosphate + ADP + H(+) [RHEA:10272]
Member: diacylglycerol kinase (ATP) (EC 2.7.1.107); ceramide kinase (EC 2.7.1.138); acylglycerol kinase (EC 2.7.1.94). Genes: Agk (COPSEC_R07794, A0A851VR13)
  1,2-di-(9Z-octadecenoyl)-sn-glycerol + ATP = 1,2-di-(9Z-octadecenoyl)-sn-glycero-3-phosphate + ADP + H(+) [RHEA:40327]
  a 1,2-diacyl-sn-glycerol + ATP = a 1,2-diacyl-sn-glycero-3-phosphate + ADP + H(+) [RHEA:10272]
  a 2-acylglycerol + ATP = a 2-acyl-sn-glycerol 3-phosphate + ADP + H(+) [RHEA:39847]
  an N-acylsphing-4-enine + ATP = an N-acylsphing-4-enine 1-phosphate + ADP + H(+) [RHEA:17929]
  1-(9Z-octadecenoyl)-sn-glycerol + ATP = 1-(9Z-octadecenoyl)-sn-glycero-3-phosphate + ADP + H(+) [RHEA:41079]
  a 1-acyl-sn-glycerol + ATP = a 1-acyl-sn-glycero-3-phosphate + ADP + H(+) [RHEA:33747]
  1-(5Z,8Z,11Z,14Z-eicosatetraenoyl)-sn-glycerol + ATP = 1-(5Z,8Z,11Z,14Z-eicosatetraenoyl)-sn-glycero-3-phosphate + ADP + H(+) [RHEA:43328]
  1-hexadecanoyl-sn-glycerol + ATP = 1-hexadecanoyl-sn-glycero-3-phosphate + ADP + H(+) [RHEA:43308]
  N-(hexanoyl)sphing-4-enine + ATP = N-hexanoylsphing-4-enine 1-phosphate + ADP + H(+) [RHEA:43312]
  2-(5Z,8Z,11Z,14Z-eicosatetraenoyl)-glycerol + ATP = 2-(5Z,8Z,11Z,14Z-eicosatetraenoyl)-sn-glycero-3-phosphate + ADP + H(+) [RHEA:43316]
  a monoacylglycerol + ATP = a monoacyl-sn-glycero-3-phosphate + ADP + H(+) [RHEA:19293]
Member: diacylglycerol kinase (ATP) (EC 2.7.1.107). Genes: Dgki (COPSEC_R13525, A0A851V1F8)
  1,2-di-(9Z-octadecenoyl)-sn-glycerol + ATP = 1,2-di-(9Z-octadecenoyl)-sn-glycero-3-phosphate + ADP + H(+) [RHEA:40327]
  a 1,2-diacyl-sn-glycerol + ATP = a 1,2-diacyl-sn-glycero-3-phosphate + ADP + H(+) [RHEA:10272]
  1-octadecanoyl-2-(5Z,8Z,11Z,14Z-eicosatetraenoyl)-sn-glycerol + ATP = 1-octadecanoyl-2-(5Z,8Z,11Z,14Z-eicosatetraenoyl)-sn-glycero-3-phosphate + ADP + H(+) [RHEA:40323]
Member: diacylglycerol kinase (ATP) (EC 2.7.1.107); alkylglycerol kinase (EC 2.7.1.93). Genes: Dgkz (COPSEC_R08222, A0A851V343)
  1,2-di-(9Z-octadecenoyl)-sn-glycerol + ATP = 1,2-di-(9Z-octadecenoyl)-sn-glycero-3-phosphate + ADP + H(+) [RHEA:40327]
  a 1,2-diacyl-sn-glycerol + ATP = a 1,2-diacyl-sn-glycero-3-phosphate + ADP + H(+) [RHEA:10272]
  1-octadecanoyl-2-(5Z,8Z,11Z,14Z-eicosatetraenoyl)-sn-glycerol + ATP = 1-octadecanoyl-2-(5Z,8Z,11Z,14Z-eicosatetraenoyl)-sn-glycero-3-phosphate + ADP + H(+) [RHEA:40323]
  1,2-didecanoyl-sn-glycerol + ATP = 1,2-didecanoyl-sn-glycero-3-phosphate + ADP + H(+) [RHEA:43428]
  1-O-alkyl-2-acyl-sn-glycerol + ATP = 1-O-alkyl-2-acyl-sn-glycero-3-phosphate + ADP + H(+) [RHEA:44072]
  1-O-hexadecyl-2-acetyl-sn-glycerol + ATP = 1-O-hexadecyl-2-acetyl-sn-glycero-3-phosphate + ADP + H(+) [RHEA:41676]
  a 1-O-alkyl-sn-glycerol + ATP = a 1-O-alkyl-sn-glycero-3-phosphate + ADP + H(+) [RHEA:16937]
  1-O-hexadecyl-sn-glycerol + ATP = 1-O-hexadecyl-sn-glycero-3-phosphate + ADP + H(+) [RHEA:41672]
  1-O-hexadecyl-2-(5Z,8Z,11Z,14Z-eicosatetraenoyl)-sn-glycerol + ATP = 1-O-hexadecyl-2-(5Z,8Z,11Z,14Z-eicosatetraenoyl)-sn-glycero-3-phosphate + ADP + H(+) [RHEA:40403]
  1-hexadecanoyl-2-(9Z-octadecenoyl)-sn-glycerol + ATP = 1-hexadecanoyl-2-(9Z-octadecenoyl)-sn-glycero-3-phosphate + ADP + H(+) [RHEA:43416]
  1-O-hexadecyl-2-(9Z-octadecenoyl)-sn-glycerol + ATP = 1-O-hexadecyl-2-(9Z-octadecenoyl)-sn-glycero-3-phosphate + ADP + H(+) [RHEA:40407]
  1-hexadecanoyl-2-(5Z,8Z,11Z,14Z-eicosatetraenoyl)-sn-glycerol + ATP = 1-hexadecanoyl-2-(5Z,8Z,11Z,14Z-eicosatetraenoyl)-sn-glycero-3-phosphate + ADP + H(+) [RHEA:40335]
  1,2-di-(5Z,8Z,11Z,14Z)-eicosatetraenoyl-sn-glycerol + ATP = 1,2-di-(5Z,8Z,11Z,14Z)-eicosatetraenoyl-sn-glycero-3-phosphate + ADP + H(+) [RHEA:40351]
  1-eicosanoyl-2-(5Z,8Z,11Z,14Z)-eicosatetraenoyl-sn-glycerol + ATP = 1-eicosanoyl-2-(5Z,8Z,11Z,14Z)-eicosatetraenoyl-sn-glycero-3-phosphate + ADP + H(+) [RHEA:40331]
  1-(9Z-octadecenoyl)-2-hexadecanoyl-sn-glycerol + ATP = 1-(9Z)-octadecenoyl-2-hexadecanoyl-sn-glycero-3-phosphate + ADP + H(+) [RHEA:43420]
  1-octadecanoyl-2-(4Z,7Z,10Z,13Z,16Z,19Z-docosahexaenoyl)-sn-glycerol + ATP = 1-octadecanoyl-2-(4Z,7Z,10Z,13Z,16Z,19Z-docosahexaenoyl)-sn-glycero-3-phosphate + ADP + H(+) [RHEA:40359]
  1-octadecanoyl-2-(9Z-octadecenoyl)-sn-glycerol + ATP = 1-octadecanoyl-2-(9Z-octadecenoyl)-sn-glycero-3-phosphate + ADP + H(+) [RHEA:43424]
  1,2-ditetradecanoyl-sn-glycerol + ATP = 1,2-ditetradecanoyl-sn-glycero-3-phosphate + ADP + H(+) [RHEA:43444]
